# Thermosynechococcaceae cyanobacterium Okahandja

Carbohydrate-active enzymes of this genome, by CAZy family (locus or protein name [GenBank protein]).
Taxonomy ID: 3079936
Lineage: cellular organisms; Bacteria; Bacillati; Cyanobacteriota/Melainabacteria group; Cyanobacteriota; Cyanophyceae; Acaryochloridales; Thermosynechococcaceae; unclassified Thermosynechococcaceae
Glycoside Hydrolases (GH) in 14 proteins; GlycosylTransferases (GT) in 57 proteins; Carbohydrate Esterases (CE) in 5 proteins; Carbohydrate-Binding Modules (CBM) in 1 proteins

GH3 (1): RYO59_000859 [XFA72631.1]
GH10 (1): RYO59_000804 [XFA72577.1]
GH23 (1): RYO59_000300 [XFA72079.1]
GH38 (1): RYO59_001918 [XFA73669.1]
GH57 (3): RYO59_001153 [XFA72919.1]; RYO59_002302 [XFA74037.1]; RYO59_001528 [XFA73285.1]
GH77 (1): RYO59_000642 (MalQ) [XFA72417.1]
GH102 (1): RYO59_001783 [XFA73535.1]
GH104 (1): RYO59_001819 [XFA73570.1]
GH116 (1): RYO59_001407 [XFA73169.1]
GH176 (1): RYO59_000630 [XFA72405.1]
GHnc (1): RYO59_002262 [XFA73998.1]
GT2 (17): RYO59_001385 [XFA73147.1]; RYO59_000977 [XFA72748.1]; RYO59_001721 [XFA73474.1]; RYO59_002552 [XFA74285.1]; RYO59_002055 [XFA73801.1]; RYO59_002056 [XFA73802.1]; RYO59_000976 [XFA72747.1]; RYO59_000759 [XFA72532.1]; RYO59_002179 [XFA73919.1]; RYO59_001842 [XFA73593.1]; RYO59_001574 [XFA73330.1]; RYO59_000833 [XFA72605.1]; RYO59_001492 [XFA73254.1]; RYO59_001953 [XFA73703.1]; RYO59_000335 [XFA72114.1]; RYO59_000240 [XFA72022.1]; RYO59_001920 [XFA73671.1]
GT4 (16): RYO59_001371 (fragment) [XFA73133.1]; RYO59_002465 [XFA74200.1]; RYO59_000987 [XFA72758.1]; RYO59_000632 [XFA72407.1]; RYO59_002706 [XFA74436.1]; RYO59_000004 [XFA71788.1]; RYO59_000821 [XFA72593.1]; RYO59_000629 [XFA72404.1]; RYO59_002463 [XFA74198.1]; RYO59_000474 [XFA72250.1]; RYO59_002425 [XFA74160.1]; RYO59_001224 [XFA72989.1]; RYO59_002464 [XFA74199.1]; RYO59_000979 [XFA72750.1]; RYO59_000990 [XFA72760.1]; RYO59_000978 [XFA72749.1]
GT5 (1): RYO59_000168 (GlgA) [XFA71950.1]
GT9 (1): RYO59_001976 [XFA73726.1]
GT19 (1): RYO59_002383 (LpxB) [XFA74118.1]
GT21 (1): RYO59_001200 (HpnI) [XFA72965.1]
GT26 (2): RYO59_002285 [XFA74021.1]; RYO59_001290 [XFA73053.1]
GT28 (1): RYO59_000182 (MurG) [XFA71964.1]
GT32 (1): RYO59_002091 [XFA73837.1]
GT35 (3): RYO59_002310 (GlgP) [XFA74045.1]; RYO59_001778 [XFA73530.1]; RYO59_001683 [XFA73437.1]
GT39 (1): RYO59_002194 [XFA73933.1]
GT41 (3): RYO59_000345 [XFA72124.1]; RYO59_002078 [XFA73824.1]; RYO59_002162 [XFA73902.1]
GT51 (2): RYO59_000891 [XFA72663.1]; RYO59_001000 [XFA72770.1]
GT119 (2): RYO59_000600 (RodA) [XFA72375.1]; RYO59_002021 [XFA73771.1]
GT121 (1): RYO59_002097 [XFA73843.1]
GT122 (1): RYO59_000988 [XFA72759.1]
GTnc (3): RYO59_002077 [XFA73823.1]; RYO59_000980 [XFA72751.1]; RYO59_001157 (PseG) [XFA72923.1]
CE4 (3): RYO59_000756 [XFA72529.1]; RYO59_000473 [XFA72249.1]; RYO59_001536 [XFA73293.1]
CE9 (1): RYO59_000571 (NagA) [XFA72346.1]
CE11 (1): RYO59_001733 (LpxC) [XFA73485.1]
CBM48+GH13 (1): RYO59_000315 (GlgB) [XFA72094.1]